KBase model GCF_000151105.2: One carbon pool by folate
Organism: Thermococcus barophilus MP
3 reactions.
The model file names no subsystems; reactions are grouped by the subsystem or pathway that their identifiers have in BiGG, VMH, KEGG or MetaCyc, so a group may be only a fragment of its pathway.

1. 5-methyltetrahydrofolate:NAD+ oxidoreductase (rxn04954_c0), EC 1.5.1.20
   NADH + H+ + 5-10-Methylenetetrahydrofolate -> NAD + 5-Methyltetrahydrofolate  (cytosol)

2. 5,6,7,8-Tetrahydrofolate:NADP+ oxidoreductase (rxn00686_c0), EC 1.5.1.3
   NADPH + H+ + Dihydrofolate -> NADP + Tetrahydrofolate  (cytosol)

3. 10-formyltetrahydrofolate:NADP+ oxidoreductase (rxn00688_c0), EC 1.5.1.6
   NADPH + CO2 + H+ + Tetrahydrofolate -> H2O + NADP + 10-Formyltetrahydrofolate  (cytosol)